AGORA2 Clostridium tyrobutyricum UC7086: Phenylalanine metabolism
Organism: Clostridium tyrobutyricum UC7086
14 reactions and 22 genes.

1. 3-deoxy-D-arabino-heptulosonate 7-phosphate synthetase (DDPA), EC 4.1.2.15
   D-Erythrose 4-phosphate + H2O + Phosphoenolpyruvate => 2-Dehydro-3-deoxy-D-arabino-heptonate 7-phosphate + phosphate  (cytosol)
   Genes: B380_RS0110155 and unknown genes
   MetaNetX MNXR1486

2. 3-dehydroquinate synthase (DHQS), EC 4.2.3.4
   2-Dehydro-3-deoxy-D-arabino-heptonate 7-phosphate => 3-Dehydroquinate + phosphate  (cytosol)
   Genes: B380_RS0101965 or WP_017750791.1
   MetaNetX MNXR1594

3. 3-dehydroquinate dehydratase, irreversible (DHQTi), EC 4.2.1.10
   3-Dehydroquinate => 3-Dehydroshikimate + H2O  (cytosol)
   Genes: B380_RS15700
   MetaNetX MNXR55233

4. shikimate dehydrogenase (SHK3Dr), EC 1.1.1.25
   3-Dehydroshikimate + H+ + NADPH <=> NADP+ + Shikimate  (cytosol)
   Genes: B380_RS0102720 or WP_017750940.1
   MetaNetX MNXR55917

5. 2-hydroxy-6-ketonona-2,4-dienedioic acid hydrolase (HKNDDH), EC 3.7.1.-
   H2O + 2-Hydroxy-6-oxonona-2,4-diene-1,9-dioate => H+ + 2-Oxopent-4-enoate + Succinate  (cytosol)
   Genes: B380_RS0112275
   MetaNetX MNXR71753

6. 2-hydroxy-6-ketononotrienedioate hydrolase (HKNTDH), EC 3.7.1.14
   H2O + 2-hydroxy-6-ketononatrienedioate => Fumarate + H+ + 2-Oxopent-4-enoate  (cytosol)
   Genes: B380_RS0112275
   MetaNetX MNXR79300

7. L-arogenate:2-oxoglutarate aminotransferase (LARGNAT), EC 2.6.1.57
   L-Arogenate + Oxaloacetate <=> L-aspartate + Prephenate  (cytosol)
   Genes: 1212547.3.1003_21.peg or 1212547.3.1336_21.peg or 1212547.3.182_21.peg or 1212547.3.2219_16_21.peg or 1212547.3.2219_16_21.peg or 1212547.3.2329_21.peg or 1212547.3.2401_21.peg or 1212547.3.2458_21.peg or 1212547.3.2690_21.peg or 1212547.3.322_20.peg or 1212547.3.700_21.peg
   MetaNetX MNXR8691

8. prephenate dehydratase (PPNDH), EC 4.2.1.51
   H+ + Prephenate => CO2 + H2O + keto-phenylpyruvate  (cytosol)
   Genes: 1212547.3.1980_10_13.peg
   MetaNetX MNXR4404

9. Phenylalanine Transaminase (PHETA1), EC 2.6.1.1, 2.6.1.42, 2.6.1.5, 2.6.1.57, 2.6.1.58, 2.6.1.9
   2-Oxoglutarate + L-phenylalanine <=> L-glutamate + keto-phenylpyruvate  (cytosol)
   Genes: 1212547.3.1003_21.peg or 1212547.3.1336_21.peg or 1212547.3.182_21.peg or 1212547.3.2219_16_21.peg or 1212547.3.2219_16_21.peg or 1212547.3.2329_21.peg or 1212547.3.2401_21.peg or 1212547.3.2458_21.peg or 1212547.3.2690_21.peg or 1212547.3.322_20.peg or 1212547.3.700_21.peg
   Rhea 25155; KEGG R00694; MetaNetX MNXR102631

10. Phenylpyruvate decarboxylase (PHPDC)
   H+ + keto-phenylpyruvate => CO2 + phenylacetaldehyde  (cytosol)
   Genes: aspD

11. phenylacrylic acid decarboxylase (PADCL)
   trans-4-coumarate + H+ <=> 4-Vinylphenol + CO2  (cytosol)
   Genes: aspD

12. 3-phosphoshikimate 1-carboxyvinyltransferase (PSCVT), EC 2.5.1.19
   Phosphoenolpyruvate + Shikimate 5-phosphate <=> 5-O-(1-Carboxyvinyl)-3-phosphoshikimate + phosphate  (cytosol)
   Genes: 1212547.3.1978.peg
   MetaNetX MNXR4464

13. chorismate synthase (CHORS), EC 4.2.3.5
   5-O-(1-Carboxyvinyl)-3-phosphoshikimate => chorismate + phosphate  (cytosol)
   Genes: 1212547.3.1979_9.peg
   MetaNetX MNXR1160

14. chorismate mutase (CHORM), EC 5.4.99.5
   chorismate => Prephenate  (cytosol)
   Genes: 1212547.3.1980_10_13.peg or 1212547.3.2926_11.peg
   MetaNetX MNXR1159

Genes: 1212547.3.1980_10_13.peg, 1212547.3.2926_11.peg, 1212547.3.1979_9.peg, B380_RS0110155, B380_RS0101965, WP_017750791.1, B380_RS15700, B380_RS0112275, 1212547.3.1003_21.peg, 1212547.3.1336_21.peg, 1212547.3.182_21.peg, 1212547.3.2219_16_21.peg, 1212547.3.2329_21.peg, 1212547.3.2401_21.peg, 1212547.3.2458_21.peg, 1212547.3.2690_21.peg, 1212547.3.322_20.peg, 1212547.3.700_21.peg, aspD, 1212547.3.1978.peg, B380_RS0102720, WP_017750940.1